One subsystem of AGORA2 Fenollaria timonensis GD5, a genome-scale metabolic model of Fenollaria timonensis GD5, version 2.01: 4 reactions and 4 genes.

1. Histidase, EC 4.3.1.3
   L-histidine => Ammonium + Urocanate  (cytosol)
   Genes: BN3004_RS03205
   MetaNetX MNXR83116

2. Urocanase, EC 4.2.1.49
   H2O + Urocanate => 4-Imidazolone-5-propanoate  (cytosol)
   Genes: BN3004_RS03210
   KEGG R02914; MetaNetX MNXR105150

3. Imidazolonepropionase, EC 3.5.2.7
   4-Imidazolone-5-propanoate + H2O => N-Formimidoyl-L-glutamate + H+  (cytosol)
   Genes: BN3004_RS03215
   Rhea 23663; KEGG R02288; MetaNetX MNXR100896

4. histidinol-phosphatase, EC 3.1.3.15
   H2O + L-Histidinol phosphate => L-Histidinol + phosphate  (cytosol)
   Genes: BN3004_RS04805
   MetaNetX MNXR2969

Genes: BN3004_RS03205, BN3004_RS04805, BN3004_RS03215, BN3004_RS03210

Subsystem: Histidine metabolism